Aromatic amino acid biosynthesis in Alloacidobacterium dinghuense 4Y35

Genome GCF_014274465.1 (Acidobacteriota); 18 of 23 orthologous groups present.

- AroGA, 3-deoxy-D-arabino-heptulosonate 7-phosphate (DAHP) synthase (COG2876; EC 2.5.1.54): H7849_RS03295 (WP_251106584.1, 361 aa), H7849_RS23720 (WP_186742941.1, 339 aa)
- AroG1, 3-deoxy-D-arabino-heptulosonate 7-phosphate (DAHP) synthase (COG0722; EC 2.5.1.54): H7849_RS08900 (WP_186745817.1, 350 aa)
- AroB, 3-dehydroquinate synthetase (COG0337; EC 4.2.3.4): H7849_RS24545 (WP_186743082.1, 361 aa)
- AroD, 3-dehydroquinate dehydratase (COG0710; EC 4.2.1.10): H7849_RS01875 (WP_186743728.1, 524 aa)
- AroE, Shikimate 5-dehydrogenase (COG0169; EC 1.1.1.25): H7849_RS01875 (WP_186743728.1, 524 aa)
- AroK, Shikimate kinase (COG0703; EC 2.7.1.71): H7849_RS06680 (WP_186745155.1, 187 aa)
- AroA, 5-enolpyruvylshikimate-3-phosphate synthase (COG0128; EC 2.5.1.19): H7849_RS09025 (WP_186745846.1, 432 aa)
- AroC, Chorismate synthase (COG0082; EC 4.2.3.5): H7849_RS24510 (WP_186743076.1, 393 aa)
- PheA, Chorismate mutase (COG1605; EC 5.4.99.5): H7849_RS23725 (WP_186742942.1, 109 aa)
- PheA2, Prephenate dehydratase (COG0077; EC 4.2.1.51): H7849_RS06735 (WP_186745169.1, 274 aa)
- TyrA, Prephenate dehydrogenase (COG0287; EC 1.3.1.12): H7849_RS23715 (WP_186742940.1, 293 aa)
- TrpE, Anthranilate/para-aminobenzoate synthases component I (COG0147): H7849_RS02645 (WP_186743920.1, 497 aa)
- PabA, Anthranilate/para-aminobenzoate synthase component II (glutamine amidotransferase) (COG0512): H7849_RS14745 (WP_186740299.1, 187 aa)
- TrpD, Anthranilate phosphoribosyltransferase glycosyltransferase domain (COG0547; EC 2.4.2.18): H7849_RS24465 (WP_186743067.1, 346 aa)
- TrpF, Phosphoribosylanthranilate isomerase (COG0135; EC 5.3.1.24): H7849_RS23740 (WP_186742945.1, 223 aa)
- TrpC, Indole-3-glycerol phosphate synthase (COG0134; EC 4.1.1.48): H7849_RS23745 (WP_186742946.1, 288 aa)
- TrpA, Tryptophan synthase alpha chain (COG0159; EC 4.2.1.20): H7849_RS23730 (WP_186742943.1, 259 aa)
- TrpB, Tryptophan synthase beta chain (COG0133; EC 4.2.1.20): H7849_RS23735 (WP_186742944.1, 402 aa)
Not found in this genome: AroG2 (COG3200), AroQ (COG0757), AroK2 (COG1685), AroH (COG4401), TrpB2 (COG1350)
